One subsystem of KBase model GCF_001597285.1, a genome-scale metabolic model of Aquipseudomonas alcaligenes: 11 reactions and 13 genes.
The model file names no subsystems; reactions are grouped by the subsystem or pathway that their identifiers have in BiGG, VMH, KEGG or MetaCyc, so a group may be only a fragment of its pathway.

reaction | equation | compartment | EC | gene rule | PMID
(S)-Lactate:ferricytochrome-c 2-oxidoreductase | 2 Cytochrome c3+ + L-Lactate <=> Pyruvate + 2 H+ + 2 Cytochrome c2+ | cytosol | 1.1.2.3 | lldD [A0T30_RS18240] | -
(R)-Lactate:ferricytochrome-c 2-oxidoreductase | 2 Cytochrome c3+ + D-Lactate <=> Pyruvate + 2 H+ + 2 Cytochrome c2+ | cytosol | 1.1.2.4 | A0T30_RS16445 | -
ATP:pyruvate,water phosphotransferase | H2O + ATP + Pyruvate => Phosphate + AMP + Phosphoenolpyruvate + 3 H+ | cytosol | 2.7.9.2 | ppsA [A0T30_RS12280] | -
phosphate:oxaloacetate carboxy-lyase (adding phosphate;phosphoenolpyruvate-forming) | Phosphate + Oxaloacetate + H+ <=> H2O + CO2 + Phosphoenolpyruvate | cytosol | 4.1.1.31 | ppc [A0T30_RS07135] | -
(R)-Lactate:NAD+ oxidoreductase | NAD + D-Lactate <=> NADH + Pyruvate + H+ | cytosol | 1.1.1.28 | A0T30_RS16445 | -
Acetyl phosphate phosphohydrolase | H2O + Acetylphosphate => Phosphate + Acetate + H+ | cytosol | 3.6.1.7 | A0T30_RS16305 | -
(R)-S-Lactoylglutathione hydrolase | H2O + (R)-S-Lactoylglutathione => GSH + H+ + D-Lactate | cytosol | 3.1.2.6 | gloB [A0T30_RS10620] and A0T30_RS15005 | -
(R)-S-Lactoylglutathione methylglyoxal-lyase (isomerizing) | (R)-S-Lactoylglutathione <=> GSH + 2-Oxopropanal | cytosol | 4.4.1.5 | A0T30_RS16790 and gloA [A0T30_RS09975] and A0T30_RS05365 | -
acetyl-CoA:glyoxylate C-acetyltransferase (thioester-hydrolysing, carboxymethyl-forming) | H2O + Acetyl-CoA + Glyoxalate => CoA + H+ + L-Malate | cytosol | 2.3.3.9, 4.1.3.2 | A0T30_RS04010 | -
(S)-Malate:(acceptor) oxidoreductase | FAD + H+ + L-Malate <=> Oxaloacetate + FADH2 | cytosol | 1.1.5.4 | mqo [A0T30_RS17250] | -
(S)-Malate:NADP+ oxidoreductase(oxaloacetate-decarboxylating) | NADP + L-Malate => NADPH + CO2 + Pyruvate | cytosol | 1.1.1.40 | A0T30_RS04355 | -

Subsystem: Pyruvate metabolism